# Benzoate degradation - Corynebacterium jeddahense
KEGG pathway cjh00362
Organism: Corynebacterium jeddahense (Prokaryotes > Bacteria > Actinomycetota > Corynebacterium)
Genes are placed on KEGG's reference pathway by orthology. The organism may not use every step.
Only part of this genome's gene assignments is listed here.
Class: Metabolism > Xenobiotics biodegradation and metabolism

[Reactions]
2-Oxo-2,3-dihydrofuran-5-acetate => 3-Oxoadipate. 2-Oxo-2,3-dihydrofuran-5-acetate + H2O <=> 3-Oxoadipate (R02991, EC 3.1.1.24). Catalysed by 3-oxoadipate enol-lactonase: catD (CJEDD_09415).
Glutaryl-CoA => Crotonoyl-CoA. Glutaryl-CoA + Electron-transferring flavoprotein <=> Crotonoyl-CoA + Reduced electron-transferring flavoprotein + CO2 (R02488, EC 1.3.8.6). Catalysed by glutaryl-CoA dehydrogenase: acdA (CJEDD_11330).
(S)-3-Hydroxybutanoyl-CoA => Acetoacetyl-CoA. (S)-3-Hydroxybutanoyl-CoA + NADP+ <=> Acetoacetyl-CoA + NADPH + H+ (R01976, EC 1.1.1.157). Catalysed by 3-hydroxybutyryl-CoA dehydrogenase: mmgB (CJEDD_06335).
